Thiamine diphosphate biosynthesis in Mesorhizobium hungaricum

Class: Cofactor biosynthesis. Proteins placed by automatic annotation (unreviewed entries).

Sub-pathway: thiamine phosphate from 4-amino-2-methyl-5-diphosphomethylpyrimidine and 4-methyl-5-(2-phosphoethyl)-thiazole
Step 1 of 1: thiamine phosphate synthase (EC 2.5.1.3). Genes: QV13_09000 (A0A1C2E1C7)
  2-[(2R,5Z)-2-carboxy-4-methylthiazol-5(2H)-ylidene]ethyl phosphate + 4-amino-2-methyl-5-(diphosphooxymethyl)pyrimidine + 2 H(+) = thiamine phosphate + CO2 + diphosphate [RHEA:47844]
  2-(2-carboxy-4-methylthiazol-5-yl)ethyl phosphate + 4-amino-2-methyl-5-(diphosphooxymethyl)pyrimidine + 2 H(+) = thiamine phosphate + CO2 + diphosphate [RHEA:47848]
  4-methyl-5-(2-phosphooxyethyl)-thiazole + 4-amino-2-methyl-5-(diphosphooxymethyl)pyrimidine + H(+) = thiamine phosphate + diphosphate [RHEA:22328]
Step 1 of 1: thiamine phosphate synthase (EC 2.5.1.3). Genes: QV13_07120 (A0A1C2E3D2)
  2-(2-carboxy-4-methylthiazol-5-yl)ethyl phosphate + 4-amino-2-methyl-5-(diphosphooxymethyl)pyrimidine + 2 H(+) = thiamine phosphate + CO2 + diphosphate [RHEA:47848]
  4-methyl-5-(2-phosphooxyethyl)-thiazole + 4-amino-2-methyl-5-(diphosphooxymethyl)pyrimidine + H(+) = thiamine phosphate + diphosphate [RHEA:22328]
  2-[(2R,5Z)-2-carboxy-4-methylthiazol-5(2H)-ylidene]ethyl phosphate + 4-amino-2-methyl-5-(diphosphooxymethyl)pyrimidine + 2 H(+) = thiamine phosphate + CO2 + diphosphate [RHEA:47844]

Not placed at a step:
Member: phosphomethylpyrimidine synthase (EC 4.1.99.17). Genes: thiC (QV13_09020, A0A1C2E194), thiC (QV13_07100, A0A1C2E335)
  5-amino-1-(5-phospho-beta-D-ribosyl)imidazole + S-adenosyl-L-methionine = 4-amino-2-methyl-5-(phosphooxymethyl)pyrimidine + CO + 5'-deoxyadenosine + formate + L-methionine + 3 H(+) [RHEA:24840]
Member: thiazole synthase (EC 2.8.1.10). Genes: thiG (QV13_09005, A0A1C2E1C5), thiG (QV13_07115, A0A1C2E3A2)
  [ThiS sulfur-carrier protein]-C-terminal-Gly-aminoethanethioate + 2-iminoacetate + 1-deoxy-D-xylulose 5-phosphate = [ThiS sulfur-carrier protein]-C-terminal Gly-Gly + 2-[(2R,5Z)-2-carboxy-4-methylthiazol-5(2H)-ylidene]ethyl phosphate + 2 H2O + H(+) [RHEA:26297]
Other members. Genes: QV13_09015 (A0A1C2E1B7), QV13_08995 (A0A1C2E1L5), QV13_07125 (A0A1C2E337)
